Phytohormone action > signalling peptides > NCRP (non-cysteine-rich-peptide) category > PIP/PIPL-peptide activity > PIP/PIPL peptide receptor (RLK7)
Brassica rapa, MapMan bin assignment (PLAZA 5.0)

Identifier: 11.10.1.1.2
Parent bin: Phytohormone action > signalling peptides > NCRP (non-cysteine-rich-peptide) category > PIP/PIPL-peptide activity

Genes assigned to this bin (4):
BraA01t03582Z, BraA06t23881Z, BraA08t35337Z, BraA09t41868Z
